Protein homeostasis > protein quality control > plastidial Hsp70 chaperone system > chaperone (cpHsc70)
Daucus carota, MapMan bin assignment (PLAZA 5.0)

Identifier: 19.1.4.1
Parent bin: Protein homeostasis > protein quality control > plastidial Hsp70 chaperone system

Genes assigned to this bin (3):
- DCAR_006667
- DCAR_001745
- DCAR_025327
